Organism: Rahnella contaminans. Proteins placed by automatic annotation (unreviewed entries).

Sub-pathway: 2-amino-4-hydroxy-6-hydroxymethyl-7,8-dihydropteridine diphosphate from 7,8-dihydroneopterin triphosphate
Step 3 of 4: dihydroneopterin aldolase (EC 4.1.2.25); 7,8-dihydroneopterin epimerase (EC 5.1.99.8). Genes: folB (GW579_20550, A0A6M2B917)
  7,8-dihydroneopterin = 6-hydroxymethyl-7,8-dihydropterin + glycolaldehyde [RHEA:10540]
  7,8-dihydroneopterin = 7,8-dihydromonapterin [RHEA:45328]

Sub-pathway: 7,8-dihydrofolate from 2-amino-4-hydroxy-6-hydroxymethyl-7,8-dihydropteridine diphosphate and 4-aminobenzoate
Step 1 of 2: dihydropteroate synthase (EC 2.5.1.15). Genes: folP (GW579_09690, A0A6M2B4J8)
  (7,8-dihydropterin-6-yl)methyl diphosphate + 4-aminobenzoate = 7,8-dihydropteroate + diphosphate [RHEA:19949]
Step 2 of 2: tetrahydrofolate synthase (EC 6.3.2.17); dihydrofolate synthase (EC 6.3.2.12). Genes: folC (GW579_07390, A0A6M2B3B1)
  (6S)-5,6,7,8-tetrahydrofolyl-(gamma-L-Glu)(n) + L-glutamate + ATP = (6S)-5,6,7,8-tetrahydrofolyl-(gamma-L-Glu)(n+1) + ADP + phosphate + H(+) [RHEA:10580]
  7,8-dihydropteroate + L-glutamate + ATP = 7,8-dihydrofolate + ADP + phosphate + H(+) [RHEA:23584]
  10-formyltetrahydrofolyl-(gamma-L-Glu)(n) + L-glutamate + ATP = 10-formyltetrahydrofolyl-(gamma-L-Glu)(n+1) + ADP + phosphate + H(+) [RHEA:51904]
  (6R)-5,10-methylenetetrahydrofolyl-(gamma-L-Glu)(n) + L-glutamate + ATP = (6R)-5,10-methylenetetrahydrofolyl-(gamma-L-Glu)(n+1) + ADP + phosphate + H(+) [RHEA:51912]

Sub-pathway: 5,6,7,8-tetrahydrofolate from 7,8-dihydrofolate
Step 1 of 1: dihydrofolate reductase (EC 1.5.1.3). Genes: folA (GW579_10445, A0A6M2B305)
  (6S)-5,6,7,8-tetrahydrofolate + NADP(+) = 7,8-dihydrofolate + NADPH + H(+) [RHEA:15009]

Not placed at a step:
Other members. Genes: folK (GW579_10950, A0A6M2B3Y5)

Pathway: tetrahydrofolate biosynthesis (cofactor biosynthesis) in Rahnella contaminans.
